Acetyl-CoA biosynthesis in Acinetobacter stercoris

Class: Metabolic intermediate biosynthesis. Proteins placed by automatic annotation (unreviewed entries).

Sub-pathway: acetyl-CoA from acetate
Step 1 of 2: acetate kinase (EC 2.7.2.1). Genes: ackA (KPC_0416, A0A2U3MUX7)
  acetate + ATP = acetyl phosphate + ADP [RHEA:11352]
Step 2 of 2: phosphate acetyltransferase (EC 2.3.1.8). Genes: pta (KPC_0415, A0A2U3MUX4)
  acetyl-CoA + phosphate = acetyl phosphate + CoA [RHEA:19521]
